UDP-N-acetyl-alpha-D-glucosamine biosynthesis in Qipengyuania flava

Class: Nucleotide-sugar biosynthesis. Proteins placed by automatic annotation (unreviewed entries).

Sub-pathway: UDP-N-acetyl-alpha-D-glucosamine from N-acetyl-alpha-D-glucosamine 1-phosphate
Step 1 of 1: UDP-N-acetylglucosamine diphosphorylase (EC 2.7.7.23); glucosamine-1-phosphate N-acetyltransferase (EC 2.3.1.157). Genes: glmU (EKJ_22800, A0A3T1CKH5)
  N-acetyl-alpha-D-glucosamine 1-phosphate + UTP + H(+) = UDP-N-acetyl-alpha-D-glucosamine + diphosphate [RHEA:13509]
  alpha-D-glucosamine 1-phosphate + acetyl-CoA = N-acetyl-alpha-D-glucosamine 1-phosphate + CoA + H(+) [RHEA:13725]
